One subsystem of EMBL GEMs Mycobacterium phlei CCUG 21000, a genome-scale metabolic model of Mycobacterium phlei CCUG 21000: 4 reactions and 2 genes.
The model file names no subsystems; reactions are grouped by the subsystem or pathway that their identifiers have in BiGG, VMH, KEGG or MetaCyc, so a group may be only a fragment of its pathway.

1. Nicotinate-mononucleotide adenylyltransferase, EC 6.3.5.1
   ATP + Deamino-NAD+ + L-Glutamine + H2O => AMP + L-Glutamate + H+ + NAD+ + Diphosphate  (cytosol)
   Genes: DYB71_RS17505

2. Nicotinamide ribonucleotide phosphohydrolase, EC 3.1.3.5
   H2O + NMN => Phosphate + N Ribosylnicotinamide C11H15N2O5  (cytosol)
   Genes: DYB71_RS09970

3. Nicotinate D-ribonucleotide synthase (ATP), EC 2.7.1.173
   ATP + Nicotinate D-ribonucleoside => ADP + H+ + Nicotinate D-ribonucleotide  (cytosol)
   Genes: DYB71_RS09970

4. 5'-nucleotidase, EC 3.1.3.5
   H2O + Nicotinate D-ribonucleotide => Phosphate + Nicotinate D-ribonucleoside  (cytosol)

Genes: DYB71_RS17505, DYB71_RS09970

Subsystem: NAD Metabolism